AGORA2 Propionibacterium granulosum DSM 20700: Histidine metabolism
Organism: Propionibacterium granulosum DSM 20700
16 reactions and 20 genes.
Reactions are grouped by the subsystem they have in other AGORA2 strains.

1. ATP phosphoribosyltransferase, EC 2.4.2.17
   ATP + 5-Phospho-alpha-D-ribose 1-diphosphate => Diphosphate + 1-(5-Phosphoribosyl)-ATP  (cytoplasm)
   Genes: g.207782.CDS.1455

2. phosphoribosyl-ATP pyrophosphatase, EC 3.6.1.31
   H2O + 1-(5-Phosphoribosyl)-ATP => H+ + Diphosphate + 1-(5-Phosphoribosyl)-AMP  (cytoplasm)
   Genes: unknown gene and g.207782.CDS.1348

3. phosphoribosyl-AMP cyclohydrolase, EC 3.5.4.19
   H2O + 1-(5-Phosphoribosyl)-AMP => 1-(5-Phosphoribosyl)-5-[(5-phosphoribosylamino)methylideneamino]imidazole-4-carboxamide  (cytoplasm)
   Genes: unknown gene and g.207782.CDS.1348

4. 1-(5-phosphoribosyl)-5-[(5-phosphoribosylamino)methylideneamino)imidazole-4-carboxamide isomerase, EC 5.3.1.16
   1-(5-Phosphoribosyl)-5-[(5-phosphoribosylamino)methylideneamino]imidazole-4-carboxamide <=> 5-[(5-phospho-1-deoxyribulos-1-ylamino)methylideneamino]-1-(5-phosphoribosyl)imidazole-4-carboxamide  (cytoplasm)
   Genes: g.207782.CDS.582

5. Imidazole-glycerol-3-phosphate synthase, EC 2.4.2.-
   L-glutamine + 5-[(5-phospho-1-deoxyribulos-1-ylamino)methylideneamino]-1-(5-phosphoribosyl)imidazole-4-carboxamide => 5-Amino-1-(5-Phospho-D-ribosyl)imidazole-4-carboxamide + D-erythro-1-(Imidazol-4-yl)glycerol 3-phosphate + L-glutamate + H+  (cytoplasm)
   Genes: g.207782.CDS.168 and g.207782.CDS.505

6. imidazoleglycerol-phosphate dehydratase, EC 4.2.1.19
   D-erythro-1-(Imidazol-4-yl)glycerol 3-phosphate => H2O + 3-(Imidazol-4-yl)-2-oxopropyl phosphate  (cytoplasm)
   Genes: g.207782.CDS.14

7. Histidinol-phosphate aminotransferase (EC 2.6.1.9)
   2-Oxoglutarate + L-Histidinol phosphate <=> L-glutamate + 3-(Imidazol-4-yl)-2-oxopropyl phosphate  (cytoplasm)
   Genes: g.207782.CDS.324 and g.207782.CDS.859

8. histidinol-phosphatase, EC 3.1.3.15
   H2O + L-Histidinol phosphate => L-Histidinol + phosphate  (cytoplasm)
   Genes: g.207782.CDS.824

9. histidinol dehydrogenase, EC 1.1.1.23
   H2O + L-Histidinol + 2 NAD+ => 3 H+ + L-histidine + 2 NADH  (cytoplasm)
   Genes: g.207782.CDS.575

10. Histidase, EC 4.3.1.3
   L-histidine => Ammonium + Urocanate  (cytoplasm)
   Genes: g.207782.CDS.180 or g.207782.CDS.164

11. Urocanase, EC 4.2.1.49
   H2O + Urocanate => 4-Imidazolone-5-propanoate  (cytoplasm)
   Genes: g.207782.CDS.527 or g.207782.CDS.315 or g.207782.CDS.1093

12. Imidazolonepropionase, EC 3.5.2.7
   4-Imidazolone-5-propanoate + H2O => N-Formimidoyl-L-glutamate + H+  (cytoplasm)
   Genes: g.207782.CDS.649 or g.207782.CDS.48

13. formimidoylglutamase, EC 3.5.3.8
   N-Formimidoyl-L-glutamate + H2O + H+ => Formamide + L-glutamate  (cytoplasm)
   Genes: g.207782.CDS.1782

14. N-Formimino-L-glutamate iminohydrolase, EC 3.5.3.8
   N-Formimidoyl-L-glutamate + H2O + H+ <=> N-Formyl-L-glutamate + Ammonium  (cytoplasm)
   Genes: g.207782.CDS.529 or g.207782.CDS.512

15. L-histidinol:NAD+ oxidoreductase
   L-Histidinol + NAD+ <=> H+ + L-Histidinal + NADH  (cytoplasm)
   Genes: g.207782.CDS.575 or g.207782.CDS.575

16. L-histidinal:NAD+ oxidoreductase
   H2O + L-Histidinal + NAD+ => 2 H+ + L-histidine + NADH  (cytoplasm)
   Genes: g.207782.CDS.575 or g.207782.CDS.575